A KEGG organism pathway
Organism: Halostagnicola larsenii (Prokaryotes > Archaea > Methanobacteriota > Halostagnicola)
Derived from the reference map by orthology, which does not show that the pathway is active here.

[Reactions]
  UDP-alpha-D-galactose <=> UDP-glucose. UDP-glucose <=> UDP-alpha-D-galactose (R00291, EC 5.1.3.2). Catalysed by UDP-glucose 4-epimerase: HALLA_03680, HALLA_20570.
  D-Galactonate => 2-Dehydro-3-deoxy-D-galactonate. D-Galactonate <=> 2-Dehydro-3-deoxy-D-galactonate + H2O (R03033, EC 4.2.1.140, 4.2.1.6). Catalysed by galactonate dehydratase: HALLA_03000, HALLA_04335, HALLA_20095; gluconate/galactonate dehydratase: HALLA_00750, HALLA_06625.
  2-Dehydro-3-deoxy-6-phospho-D-galactonate => D-Glyceraldehyde 3-phosphate. 2-Dehydro-3-deoxy-6-phospho-D-galactonate <=> Pyruvate + D-Glyceraldehyde 3-phosphate (R01064, EC 4.1.2.55). Catalysed by 2-dehydro-3-deoxy-phosphogluconate/2-dehydro-3-deoxy-6-phosphogalactonate aldolase: HALLA_04210.
  Lactose => alpha-D-Glucose + D-Galactose. Lactose + H2O <=> alpha-D-Glucose + D-Galactose (R01678, EC 3.2.1.23). Catalysed by beta-galactosidase: HALLA_01275, HALLA_03270.
  alpha-D-Glucose <=> alpha-D-Glucose 6-phosphate. ATP + alpha-D-Glucose <=> ADP + alpha-D-Glucose 6-phosphate (R01786, EC 2.7.1.2). Catalysed by glucokinase: HALLA_17595.
  Galactan => D-Galactose. Galactan + H2O <=> D-Galactose + Galactan (R01105, EC 3.2.1.23). Catalysed by beta-galactosidase: HALLA_01275, HALLA_03270; beta-galactosidase: HALLA_03005.
  alpha-D-Galactosyl-(1->3)-1D-myo-inositol <=> D-Galactose + myo-Inositol. alpha-D-Galactosyl-(1->3)-1D-myo-inositol + H2O <=> myo-Inositol + D-Galactose (R01194, EC 3.2.1.22). Catalysed by alpha-galactosidase: HALLA_04620.
  Raffinose => Sucrose. Raffinose + H2O <=> D-Galactose + Sucrose (R01103, EC 3.2.1.22). Catalysed by alpha-galactosidase: HALLA_04620.
  Sucrose => D-Glucose + D-Fructose. Sucrose + H2O <=> D-Fructose + D-Glucose (R00801, EC 3.2.1.20). Catalysed by alpha-glucosidase: HALLA_18140.
  Melibiose => D-Galactose + D-Glucose. Melibiose + H2O <=> D-Galactose + D-Glucose (R01101, EC 3.2.1.22). Catalysed by alpha-galactosidase: HALLA_04620.
  Stachyose => D-Galactose + Raffinose. Stachyose + H2O <=> Raffinose + D-Galactose (R03634, EC 3.2.1.22). Catalysed by alpha-galactosidase: HALLA_04620.
  D-Gal alpha 1->6D-Gal alpha 1->6D-Glucose => Melibiose + D-Galactose. D-Gal alpha 1->6D-Gal alpha 1->6D-Glucose + H2O <=> D-Galactose + Melibiose (R05549, EC 3.2.1.22). Catalysed by alpha-galactosidase: HALLA_04620.
  D-Glucose 1-phosphate <=> alpha-D-Glucose 6-phosphate (R00959, EC 5.4.2.2). Catalysed by phosphomannomutase / phosphoglucomutase: HALLA_04830.
  3-beta-D-Galactosyl-sn-glycerol <=> Glycerol + D-Galactose. 3-beta-D-Galactosyl-sn-glycerol + H2O <=> D-Galactose + Glycerol (R01104, EC 3.2.1.22). Catalysed by alpha-galactosidase: HALLA_04620.
  Epimelibiose <=> D-Mannose + D-Galactose. Epimelibiose + H2O <=> D-Mannose + D-Galactose (R01329, EC 3.2.1.22). Catalysed by alpha-galactosidase: HALLA_04620.
  Melibiitol <=> D-Sorbitol + D-Galactose. Melibiitol + H2O <=> D-Sorbitol + D-Galactose (R02926, EC 3.2.1.22). Catalysed by alpha-galactosidase: HALLA_04620.

[Other genes on the map]
  HALLA_04515: glucose-fructose oxidoreductase [K28892; EC 1.1.1.376]
  HALLA_16610: 2-keto-3-deoxygluconate kinase [K28886; EC 2.7.1.178, 2.7.1.58]

This pathway is Galactose metabolism - Halostagnicola larsenii.
KEGG pathway hlr00052
Class: Metabolism > Carbohydrate metabolism

[Modules complete in this genome]
  Galactonate degradation, De Ley-Doudoroff pathway, galactonate => glycerate-3P (M00552)
